External stimuli response > salinity > SOS (Salt Overly Sensitive) signalling pathway > SOS3-SOS2 signalling > protein kinase (SOS2)
Setaria viridis, MapMan bin assignment (PLAZA 5.0)

Identifier: 26.6.1.1.2
Parent bin: External stimuli response > salinity > SOS (Salt Overly Sensitive) signalling pathway > SOS3-SOS2 signalling

Genes assigned to this bin (2):
- LOC117852976 (CBL-interacting protein kinase 24)
- LOC117856854 (CBL-interacting protein kinase 8)
